One subsystem of Path2Models BMID000000141627, a genome-scale metabolic model of Anopheles gambiae str. PEST: 32 reactions and 66 genes.
The model assigns no subsystems; reactions are grouped by the KEGG pathway of their KEGG reaction, so a group may be only a fragment of its pathway. Arrows are two-way because the pipeline did not curate directions.

- glycerone phosphate <=> D-glyceraldehyde 3-phosphate in the intracellular. D-glyceraldehyde-3-phosphate aldose-ketose-isomerase (EC 5.3.1.1), encoded by AgaP_AGAP001630 or MetaCyc_GDCH_26042_MONOMER.
- H(+) + H2O + D-glucopyranuronate <=> myo-inositol + dioxygen in the intracellular. myo-Inositol:oxygen oxidoreductase (EC 1.13.99.1), encoded by AgaP_AGAP003636.
- H2O + 1D-myo-inositol 4-phosphate(2-) <=> myo-inositol + phosphate in the intracellular. 1D-myo-Inositol 4-phosphate phosphohydrolase (EC 3.1.3.25), encoded by AgaP_AGAP001396 or AgaP_AGAP006570 or AgaP_AGAP010463 or MetaCyc_GDCH_23389_MONOMER or MetaCyc_GDCH_25749_MONOMER or MetaCyc_GDCH_32149_MONOMER.
- H2O + 1D-myo-inositol 3-phosphate(2-) <=> myo-inositol + phosphate in the intracellular. 1D-myo-Inositol 3-phosphate phosphohydrolase (EC 3.1.3.25), encoded by AgaP_AGAP001396 or AgaP_AGAP006570 or AgaP_AGAP010463.
- H2O + 1D-myo-inositol 1-phosphate(2-) <=> myo-inositol + phosphate in the intracellular. 1D-myo-Inositol 1-phosphate phosphohydrolase (EC 3.1.3.25), encoded by AgaP_AGAP001396 or AgaP_AGAP006570 or AgaP_AGAP010463 or MetaCyc_GDCH_23389_MONOMER or MetaCyc_GDCH_25749_MONOMER or MetaCyc_GDCH_32149_MONOMER.
- H(+) + CMP + a 1-phosphatidyl-1D-myo-inositol <=> myo-inositol + a CDP-diacylglycerol in the intracellular. CDP-diacylglycerol:myo-inositol 3-phosphatidyltransferase (EC 2.7.8.11), encoded by AgaP_AGAP003478 or MetaCyc_GDCH_28424_MONOMER.
- H2O + 1-phosphatidyl-1D-myo-inositol 3,4,5-trisphosphate <=> 1-phosphatidyl-1D-myo-inositol 3,4-bisphosphate + phosphate in the intracellular. Phosphatidylinositol-3,4,5-trisphosphate 3-phosphohydrolase (EC 3.1.3.67, 3.1.3.86), encoded by AgaP_AGAP009628 or MetaCyc_GDCH_22477_MONOMER.
- H2O + 1-phosphatidyl-1D-myo-inositol 3,4-bisphosphate <=> 1-phosphatidyl-1D-myo-inositol 4-phosphate + phosphate in the intracellular. Phosphatidyl-myo-inositol-4,5-bisphosphate 4-phosphohydrolase (EC 3.1.3.36, 3.1.3.64), encoded by AgaP_AGAP005139 or AgaP_AGAP010556 or AgaP_AGAP012175 or MetaCyc_GDCH_23487_MONOMER or MetaCyc_GDCH_25137_MONOMER or MetaCyc_GDCH_30498_MONOMER.
- H(+) + 1-phosphatidyl-1D-myo-inositol 4-phosphate + ADP <=> ATP + a 1-phosphatidyl-1D-myo-inositol in the intracellular. ATP:1-Phosphatidyl-1D-myo-inositol 4-phosphotransferase (EC 2.7.1.67), encoded by AgaP_AGAP003121 or AgaP_AGAP007512 or AgaP_AGAP010801 or MetaCyc_GDCH_23737_MONOMER or MetaCyc_GDCH_27976_MONOMER or MetaCyc_GDCH_33205_MONOMER.
- H(+) + 1-phosphatidyl-1D-myo-inositol 5-phosphate(3-) + ADP <=> ATP + a 1-phosphatidyl-1D-myo-inositol in the intracellular. ATP:1-phosphatidyl-1D-myo-inositol 3-phosphotransferase (EC 2.7.1.137), encoded by AgaP_AGAP010273 or AgaP_AGAP005583 or MetaCyc_GDCH_18515_MONOMER or MetaCyc_GDCH_23978_MONOMER or MetaCyc_GDCH_23195_MONOMER.
- H2O + 1-phosphatidyl-1D-myo-inositol 5-phosphate(3-) <=> a 1-phosphatidyl-1D-myo-inositol + phosphate in the intracellular. 1-Phosphatidyl-1D-myo-inositol 3-phosphate 3-phosphohydrolase (EC 3.1.3.-, 3.1.3.64), encoded by AgaP_AGAP010273.
- H(+) + 1-phosphatidyl-1D-myo-inositol 3,4-bisphosphate + ADP <=> 1-phosphatidyl-1D-myo-inositol 4-phosphate + ATP in the intracellular. ATP:1-phosphatidyl-1D-myo-inositol-4-phosphate 5-phosphotransferase (EC 2.7.1.154, 2.7.1.68), encoded by AgaP_AGAP011036 or AgaP_AGAP005139 or AgaP_AGAP010556 or AgaP_AGAP012175 or AgaP_AGAP005583.
- H2O + 1-phosphatidyl-1D-myo-inositol 3,4-bisphosphate <=> H(+) + 1D-myo-inositol 1,4,5-trisphosphate + 1,2-diacyl-sn-glycerol in the intracellular. 1-Phosphatidyl-1D-myo-inositol-4,5-bisphosphate inositoltrisphosphohydrolase (EC 3.1.4.11), encoded by AgaP_AGAP001936 or AgaP_AGAP002529 or AgaP_AGAP009115 or AgaP_AGAP011152 or MetaCyc_GDCH_27158_MONOMER or MetaCyc_GDCH_26412_MONOMER or MetaCyc_GDCH_21933_MONOMER or MetaCyc_GDCH_24095_MONOMER or MetaCyc_GDCH_26413_MONOMER.
- H2O + 1D-myo-inositol 1,3,4,5-tetrakisphosphate(8-) <=> 1D-myo-inositol 1,4,5-trisphosphate + phosphate in the intracellular. D-myo-Inositol 1,3,4,5-tetrakisphosphate 3-phosphohydrolase (EC 3.1.3.62), encoded by AgaP_AGAP003555 or MetaCyc_GDCH_28535_MONOMER.
- H(+) + 1D-myo-inositol 1,3,4,5-tetrakisphosphate(8-) + ADP <=> 1D-myo-inositol 1,4,5-trisphosphate + ATP in the intracellular. ATP:1D-myo-inositol-1,4,5-trisphosphate 3-phosphotransferase (EC 2.7.1.127), encoded by AgaP_AGAP002194 or MetaCyc_GDCH_25058_MONOMER or MetaCyc_GDCH_25057_MONOMER or MetaCyc_GDCH_23406_MONOMER or MetaCyc_GDCH_26749_MONOMER or MetaCyc_GDCH_26748_MONOMER.
- H2O + 1D-myo-inositol 1,4,5-trisphosphate <=> 1D-myo-inositol 1,4-bisphosphate(4-) + phosphate in the intracellular. D-myo-Inositol-1,4,5-trisphosphate 5-phosphohydrolase (EC 3.1.3.56), encoded by AgaP_AGAP000203 or AgaP_AGAP011644 or MetaCyc_GDCH_18723_MONOMER or MetaCyc_GDCH_24598_MONOMER.
- 1D-myo-inositol 1,4-bisphosphate(4-) + H2O <=> 1D-myo-inositol 4-phosphate(2-) + phosphate in the intracellular. D-myo-Inositol-1,4-bisphosphate 1-phosphohydrolase (EC 3.1.3.57), encoded by AgaP_AGAP001047 or MetaCyc_GDCH_19731_MONOMER.
- H(+) + ADP + 1-phosphatidyl-1D-myo-inositol 3,4,5-trisphosphate <=> 1-phosphatidyl-1D-myo-inositol 3,4-bisphosphate + ATP in the intracellular. ATP:1-phosphatidyl-1D-myo-inositol-4,5-bisphosphate 3-phosphotransferase (EC 2.7.1.153), encoded by AgaP_AGAP000018 or AgaP_AGAP005583 or MetaCyc_GDCH_18515_MONOMER.
- H2O + 1-phosphatidyl-1D-myo-inositol 3,4-bisphosphate <=> 1-phosphatidyl-1D-myo-inositol 5-phosphate(3-) + phosphate in the intracellular. 1-phosphatidyl-1D-myo-inositol-3,4-bisphosphate 4-phosphohydrolase (EC 3.1.3.66, 3.1.3.78), encoded by AgaP_AGAP000124 or MetaCyc_GDCH_31788_MONOMER.
- H(+) + ADP + 1-phosphatidyl-1D-myo-inositol 3,5-bisphosphate <=> ATP + 1-phosphatidyl-1D-myo-inositol 5-phosphate(3-) in the intracellular. ATP:1-phosphatidyl-1D-myo-inositol-3-phosphate 5-phosphotransferase (EC 2.7.1.150), encoded by AgaP_AGAP005216 or MetaCyc_GDCH_30590_MONOMER.
- H(+) + 1-phosphatidyl-1D-myo-inositol 3,4-bisphosphate + ADP <=> ATP + 1-phosphatidyl-1D-myo-inositol 5-phosphate(3-) in the intracellular. ATP:1-phosphatidyl-1D-myo-inositol-5-phosphate 4-phosphotransferase (EC 2.7.1.149), no gene assigned.
- H2O + 1D-myo-inositol 1,3,4,5-tetrakisphosphate(8-) <=> 1D-myo-inositol 1,3,4-trisphosphate(6-) + phosphate in the intracellular. D-myo-Inositol 1,3,4,5-tetrakisphosphate 5-phosphohydrolase (EC 3.1.3.56), encoded by AgaP_AGAP000203 or AgaP_AGAP011644 or MetaCyc_GDCH_18723_MONOMER or MetaCyc_GDCH_24598_MONOMER.
- H2O + 1D-myo-inositol 1,3,4-trisphosphate(6-) <=> D-myo-inositol (3,4)-bisphosphate + phosphate in the intracellular. D-myo-Inositol 1,3,4-trisphosphate 1-phosphohydrolase (EC 3.1.3.57), encoded by AgaP_AGAP001047 or MetaCyc_GDCH_19731_MONOMER.
- H2O + D-myo-inositol (3,4)-bisphosphate <=> 1D-myo-inositol 3-phosphate(2-) + phosphate in the intracellular. D-myo-Inositol-3,4-bisphosphate 4-phosphohydrolase (EC 3.1.3.66), encoded by AgaP_AGAP000124 or MetaCyc_GDCH_18634_MONOMER.
- beta-D-glucose 6-phosphate(2-) <=> 1D-myo-inositol 3-phosphate(2-) in the intracellular. 1D-myo-inositol-3-phosphate lyase (isomerizing) (EC 5.5.1.4), encoded by AgaP_AGAP011830 or MetaCyc_GDCH_24786_MONOMER.
- H(+) + ADP + myo-inositol 1,3,4,6-tetrakisphosphate(8-) <=> ATP + 1D-myo-inositol 1,3,4-trisphosphate(6-) in the intracellular. ATP:1D-myo-inositol-1,3,4-trisphosphate 6-phosphotransferase (EC 2.7.1.127, 2.7.1.134, 2.7.1.159), no gene assigned.
- H(+) + 1D-myo-inositol hexakisphosphate + ADP <=> ATP + myo-inositol 1,3,4,5,6-pentakisphosphate(10-) in the intracellular. ATP:1D-myo-inositol 1,3,4,5,6-pentakisphosphate 2-phosphotransferase (EC 2.7.1.158), encoded by AgaP_AGAP008700 or MetaCyc_GDCH_21504_MONOMER.
- H(+) + ADP + myo-inositol 1,3,4,5,6-pentakisphosphate(10-) <=> ATP + myo-inositol 1,3,4,6-tetrakisphosphate(8-) in the intracellular. ATP:1D-myo-inositol-1,3,4,6-tetrakisphosphate 5-phosphotransferase (EC 2.7.1.140), no gene assigned.
- H2O + 1D-myo-inositol hexakisphosphate <=> 1D-myo-inositol 1,2,4,5,6-pentakisphosphate(10-) + phosphate in the intracellular. myo-Inositol-hexakisphosphate 3-phosphohydrolase (EC 3.1.3.62, 3.1.3.8), encoded by MetaCyc_GDCH_28535_MONOMER.
- H2O + 1D-myo-inositol hexakisphosphate <=> 1D-myo-inositol 1,2,3,5,6-pentakisphosphate(10-) + phosphate in the intracellular. myo-inositol-hexakisphosphate 4-phosphohydrolase (EC 3.1.3.26, 3.1.3.62), encoded by MetaCyc_GDCH_28535_MONOMER.
- CoA + 3-oxopropanoate + NAD(+) <=> NADH(2-) + CO(2) + acetyl-CoA(4-) in the intracellular. 3-Oxopropanoate:NAD+ oxidoreductase (decarboxylating, CoA-acetylating) (EC 1.2.1.-, 1.2.1.18, 1.2.1.27), encoded by AgaP_AGAP002499.
- CO(2) + acetyl-CoA(4-) + NADPH <=> CoA + 3-oxopropanoate + NADP(+) in the intracellular. 3-Oxopropanoate:NADP+ oxidoreductase (decarboxylating, CoA-acetylating) (EC 1.2.1.-, 1.2.1.18), encoded by AgaP_AGAP002499 or MetaCyc_GDCH_27124_MONOMER.

Genes: AgaP_AGAP001630, MetaCyc_GDCH_26042_MONOMER, AgaP_AGAP003636, AgaP_AGAP002499, MetaCyc_GDCH_27124_MONOMER, AgaP_AGAP005139, AgaP_AGAP010556, AgaP_AGAP012175, MetaCyc_GDCH_23487_MONOMER, MetaCyc_GDCH_25137_MONOMER, MetaCyc_GDCH_30498_MONOMER, AgaP_AGAP009628, MetaCyc_GDCH_22477_MONOMER, AgaP_AGAP003555, MetaCyc_GDCH_28535_MONOMER, AgaP_AGAP000203, AgaP_AGAP011644, MetaCyc_GDCH_18723_MONOMER, MetaCyc_GDCH_24598_MONOMER, AgaP_AGAP002194, MetaCyc_GDCH_25058_MONOMER, MetaCyc_GDCH_25057_MONOMER, MetaCyc_GDCH_23406_MONOMER, MetaCyc_GDCH_26749_MONOMER, MetaCyc_GDCH_26748_MONOMER, AgaP_AGAP001047, MetaCyc_GDCH_19731_MONOMER, AgaP_AGAP000124, MetaCyc_GDCH_18634_MONOMER, AgaP_AGAP011830, MetaCyc_GDCH_24786_MONOMER, AgaP_AGAP001396, AgaP_AGAP006570, AgaP_AGAP010463, MetaCyc_GDCH_23389_MONOMER, MetaCyc_GDCH_25749_MONOMER, MetaCyc_GDCH_32149_MONOMER, AgaP_AGAP003121, AgaP_AGAP007512, AgaP_AGAP010801, MetaCyc_GDCH_23737_MONOMER, MetaCyc_GDCH_27976_MONOMER, MetaCyc_GDCH_33205_MONOMER, AgaP_AGAP010273, AgaP_AGAP005583, MetaCyc_GDCH_18515_MONOMER, MetaCyc_GDCH_23978_MONOMER, MetaCyc_GDCH_23195_MONOMER, AgaP_AGAP001936, AgaP_AGAP002529, AgaP_AGAP009115, AgaP_AGAP011152, MetaCyc_GDCH_27158_MONOMER, MetaCyc_GDCH_26412_MONOMER, MetaCyc_GDCH_21933_MONOMER, MetaCyc_GDCH_24095_MONOMER, MetaCyc_GDCH_26413_MONOMER, AgaP_AGAP008700, MetaCyc_GDCH_21504_MONOMER, AgaP_AGAP000018, AgaP_AGAP005216, MetaCyc_GDCH_30590_MONOMER, AgaP_AGAP003478, MetaCyc_GDCH_28424_MONOMER, MetaCyc_GDCH_31788_MONOMER, AgaP_AGAP011036

Subsystem: Inositol phosphate metabolism